Organism: Amniculibacterium G2-70, genome GCF_014353055.1 (Bacteroidota); 12 of 16 orthologous groups of one pathway present.

- GltA, Citrate synthase (COG0372; EC 2.3.3.16): H9Q20_RS08615 (WP_124642310.1, 428 aa)
  oxaloacetate + acetyl-CoA + H2O = citrate + CoA + H(+)
- AcnA, Aconitase A (COG1048; EC 4.2.1.3): H9Q20_RS05765 (WP_187478503.1, 755 aa)
  citrate = D-threo-isocitrate
- IcdM, Isocitrate dehydrogenase (COG2838; EC 1.1.1.42): H9Q20_RS01855 (WP_187478155.1, 738 aa)
  D-threo-isocitrate + NADP(+) = 2-oxoglutarate + CO2 + NADPH
- SucA, 2-oxoglutarate dehydrogenase complex, dehydrogenase (E1) component (COG0567; EC 1.2.4.2): H9Q20_RS00435 (WP_187478037.1, 927 aa)
  N(6)-[(R)-lipoyl]-L-lysyl-[protein] + 2-oxoglutarate + H(+) = N(6)-[(R)-S(8)-succinyldihydrolipoyl]-L-lysyl-[protein] + CO2
- SucD, Succinyl-CoA synthetase, alpha subunit (COG0074; EC 6.2.1.5): H9Q20_RS08960 (WP_124641178.1, 290 aa)
  succinate + ATP + CoA = succinyl-CoA + ADP + phosphate
- SucC, Succinyl-CoA synthetase, beta subunit (COG0045; EC 6.2.1.5): H9Q20_RS03650 (WP_187478325.1, 397 aa)
  succinate + ATP + CoA = succinyl-CoA + ADP + phosphate
- SdhA, Succinate dehydrogenase, flavoprotein subunit (COG1053; EC 1.3.5.1): H9Q20_RS07960 (WP_124640752.1, 670 aa)
  a quinone + succinate = fumarate + a quinol
- SdhB/FrdB, Succinate dehydrogenase, Fe-S protein subunit (COG0479; EC 1.3.5.1): H9Q20_RS07970 (WP_124640754.1, 255 aa)
  a quinone + succinate = fumarate + a quinol
- TtdA, Fumarate hydratase class I, N-terminal domain (COG1951; EC 4.2.1.2): H9Q20_RS05420 (WP_187478465.1, 535 aa)
  (S)-malate = fumarate + H2O
- FumA, Fumarate hydratase class I, C-terminal domain (COG1838; EC 4.2.1.2): H9Q20_RS05420 (WP_187478465.1, 535 aa)
  (S)-malate = fumarate + H2O
- FumC, Fumarase hydratase, class II (COG0114; EC 4.2.1.2): H9Q20_RS05535 (WP_187478476.1, 463 aa)
  (S)-malate = fumarate + H2O
- Mdh, Malate dehydrogenase (COG0039; EC 1.1.1.37): H9Q20_RS08900 (WP_124641153.1, 308 aa)
  (S)-malate + NAD(+) = oxaloacetate + NADH + H(+)
Not found in this genome: AcnB (COG1049), Icd (COG0538), LeuB (COG0473), AllD (COG2055)

Pathway or system: TCA cycle.
